Nicotinate and nicotinamide metabolism in Octadecabacter antarcticus 307
Subsystem of Path2Models BMID000000142220, a genome-scale metabolic model of Octadecabacter antarcticus 307. It holds 15 reactions and 13 genes.
The model assigns no subsystems; reactions are grouped by the KEGG pathway of their KEGG reaction, so a group may be only a fragment of its pathway. Arrows are two-way because the pipeline did not curate directions.

reaction | equation | compartment | EC | gene rule | PMID
MNXR3385_i: Maleate cis-trans-isomerase | fumarate(2-) ⇌ maleate(2-) | intracellular | 5.2.1.1 | OAN307_c42120 | -
MNXR3835_i: Nicotinamide amidohydrolase | H2O + nicotinamide ⇌ NH4(+) + nicotinate | intracellular | 3.5.1.19 | OAN307_c00080 | -
MNXR3856_i: Nicotinate D-ribonucleoside:orthophosphate ribosyltransferase | H(+) + nicotinate + alpha-D-ribose 1-phosphate(2-) ⇌ beta-D-ribosylnicotinate + phosphate | intracellular | 2.4.2.1 | OAN307_c41270 or OAN307_c41410 | -
MNXR3870_i: Nicotinate D-ribonucleotide phosphohydrolase | nicotinate beta-D-ribonucleotide + H2O ⇌ beta-D-ribosylnicotinate + phosphate | intracellular | 3.1.3.5 | OAN307_c21350 or OAN307_c36800 | -
MNXR55749_i: Nicotinate D-ribonucleotide:diphosphate phosphoribosyltransferase | H(+) + nicotinate + 5-phosphoribosyl diphosphate ⇌ diphosphate(3-) + nicotinate beta-D-ribonucleotide | intracellular | 2.4.2.11 | OAN307_c00110 | -
MNXR1659_i: Deamino-NAD+ nucleotidohydrolase | H2O + deamido-NAD(2-) ⇌ 2 H(+) + AMP + nicotinate beta-D-ribonucleotide | intracellular | 3.6.1.22, 3.6.1.9 | OAN307_c05850 | -
MNXR3836_i: ATP:nicotinamide-nucleotide adenylyltransferase | H(+) + nicotinate beta-D-ribonucleotide + ATP ⇌ diphosphate(3-) + deamido-NAD(2-) | intracellular | 2.7.7.1, 2.7.7.18 | OAN307_c40320 | -
MNXR3769_i: deamido-NAD+:ammonia ligase (AMP-forming) | H(+) + diphosphate(3-) + AMP + NAD(+) ⇌ NH4(+) + ATP + deamido-NAD(2-) | intracellular | 6.3.1.5, 6.3.5.1 | OAN307_c08260 | -
MNXR33034_i: Deamido-NAD+:L-glutamine amido-ligase (AMP-forming) | H2O + ATP + deamido-NAD(2-) + L-glutamine zwitterion ⇌ H(+) + diphosphate(3-) + AMP + NAD(+) + L-glutamate | intracellular | 6.3.1.5, 6.3.5.1 | OAN307_c08260 | -
MNXR3745_i: NAD+ phosphohydrolase | H2O + NAD(+) ⇌ 2 H(+) + AMP + beta-nicotinamide D-ribonucleotide | intracellular | 3.6.1.22, 3.6.1.9, 6.5.1.2 | OAN307_c05850 | -
MNXR3827_i: ATP:nicotinamide-nucleotide adenylyltransferase | H(+) + ATP + beta-nicotinamide D-ribonucleotide ⇌ diphosphate(3-) + NAD(+) | intracellular | 2.7.7.1, 2.7.7.18 | OAN307_c40320 | -
MNXR3759_i: ATP:NAD+ 2'-phosphotransferase | H(+) + NADP(+) + ADP ⇌ ATP + NAD(+) | intracellular | 2.7.1.23 | OAN307_c37110 or OAN307_c12380 or OAN307_c12390 | -
MNXR3771_i: NADPH:NAD+ oxidoreductase | NADPH + NAD(+) ⇌ NADH(2-) + NADP(+) | intracellular | 1.6.1.1, 1.6.1.2 | OAN307_c12380 or OAN307_c12390 or OAN307_c37110 | -
MNXR15016_i: Nicotinamide ribonucleotide phosphohydrolase | H2O + beta-nicotinamide D-ribonucleotide ⇌ beta-nicotinamide D-riboside + phosphate | intracellular | 3.1.3.5 | OAN307_c21350 or OAN307_c36800 | -
MNXR4360_i: N-Ribosylnicotinamide:orthophosphate ribosyltransferase | H(+) + nicotinamide + alpha-D-ribose 1-phosphate(2-) ⇌ beta-nicotinamide D-riboside + phosphate | intracellular | 2.4.2.1 | OAN307_c41270 or OAN307_c41410 | -

Genes: OAN307_c42120, OAN307_c05850, OAN307_c21350, OAN307_c36800, OAN307_c41270, OAN307_c41410, OAN307_c40320, OAN307_c08260, OAN307_c00110, OAN307_c00080, OAN307_c37110, OAN307_c12380, OAN307_c12390